A KEGG organism pathway
Organism: Nocardia terpenica (Prokaryotes > Bacteria > Actinomycetota > Nocardia)
Derived from the reference map by orthology, which does not show that the pathway is active here.

Reaction sequence 1:
Step 1: Acetyl-[acyl-carrier protein] + Malonyl-[acyl-carrier protein] => Acetoacetyl-[acp]. Acetyl-[acyl-carrier protein] + Malonyl-[acyl-carrier protein] <=> Acetoacetyl-[acp] + CO2 + Acyl-carrier protein (R04355, EC 2.3.1.179, 2.3.1.-). Catalysed by 3-oxoacyl-[acyl-carrier-protein] synthase II: CRH09_04850, CRH09_04855, CRH09_05265, CRH09_09525, CRH09_21890; fatty acid synthase, bacteria type: CRH09_08550.
Step 2: Acetoacetyl-[acp] <=> (3R)-3-Hydroxybutanoyl-[acyl-carrier protein]. (3R)-3-Hydroxybutanoyl-[acyl-carrier protein] + NADP+ <=> Acetoacetyl-[acp] + NADPH + H+ (R04533, EC 1.1.1.100, 2.3.1.-). Catalysed by 3-oxoacyl-[acyl-carrier protein] reductase: CRH09_05310, CRH09_19940, CRH09_21875, CRH09_24595, CRH09_30035, CRH09_34720, CRH09_38465, CRH09_39110; fatty acid synthase, bacteria type: CRH09_08550.
Step 3: (3R)-3-Hydroxybutanoyl-[acyl-carrier protein] <=> But-2-enoyl-[acyl-carrier protein]. (3R)-3-Hydroxybutanoyl-[acyl-carrier protein] <=> But-2-enoyl-[acyl-carrier protein] + H2O (R04428, EC 2.3.1.-). Catalysed by fatty acid synthase, bacteria type: CRH09_08550.
Step 4: But-2-enoyl-[acyl-carrier protein] <=> Butyryl-[acp]. Butyryl-[acp] + NAD+ <=> But-2-enoyl-[acyl-carrier protein] + NADH + H+ (R04429, EC 2.3.1.-). Catalysed by fatty acid synthase, bacteria type: CRH09_08550.
Step 5: Butyryl-[acp] + Malonyl-[acyl-carrier protein] => 3-Oxohexanoyl-[acp]. Butyryl-[acp] + Malonyl-[acyl-carrier protein] <=> 3-Oxohexanoyl-[acp] + CO2 + Acyl-carrier protein (R04952, EC 2.3.1.179, 2.3.1.-). Catalysed by 3-oxoacyl-[acyl-carrier-protein] synthase II: CRH09_04850, CRH09_04855, CRH09_05265, CRH09_09525, CRH09_21890; fatty acid synthase, bacteria type: CRH09_08550.
Step 6: 3-Oxohexanoyl-[acp] <=> (3R)-3-Hydroxyhexanoyl-[acyl-carrier protein]. (3R)-3-Hydroxyhexanoyl-[acyl-carrier protein] + NADP+ <=> 3-Oxohexanoyl-[acp] + NADPH + H+ (R04953, EC 1.1.1.100, 2.3.1.-). Catalysed by 3-oxoacyl-[acyl-carrier protein] reductase: CRH09_05310, CRH09_19940, CRH09_21875, CRH09_24595, CRH09_30035, CRH09_34720, CRH09_38465, CRH09_39110; fatty acid synthase, bacteria type: CRH09_08550.
Step 7: (3R)-3-Hydroxyhexanoyl-[acyl-carrier protein] <=> trans-Hex-2-enoyl-[acp]. (3R)-3-Hydroxyhexanoyl-[acyl-carrier protein] <=> trans-Hex-2-enoyl-[acp] + H2O (R04954, EC 2.3.1.-). Catalysed by fatty acid synthase, bacteria type: CRH09_08550.
Step 8: trans-Hex-2-enoyl-[acp] <=> Hexanoyl-[acp]. Hexanoyl-[acp] + NAD+ <=> trans-Hex-2-enoyl-[acp] + NADH + H+ (R04955, EC 2.3.1.-). Catalysed by fatty acid synthase, bacteria type: CRH09_08550.
Step 9: Hexanoyl-[acp] + Malonyl-[acyl-carrier protein] => 3-Oxooctanoyl-[acp]. Hexanoyl-[acp] + Malonyl-[acyl-carrier protein] <=> 3-Oxooctanoyl-[acp] + CO2 + Acyl-carrier protein (R04957, EC 2.3.1.179, 2.3.1.-). Catalysed by 3-oxoacyl-[acyl-carrier-protein] synthase II: CRH09_04850, CRH09_04855, CRH09_05265, CRH09_09525, CRH09_21890; fatty acid synthase, bacteria type: CRH09_08550.
Step 10: 3-Oxooctanoyl-[acp] <=> (3R)-3-Hydroxyoctanoyl-[acyl-carrier protein]. (3R)-3-Hydroxyoctanoyl-[acyl-carrier protein] + NADP+ <=> 3-Oxooctanoyl-[acp] + NADPH + H+ (R04536, EC 1.1.1.100, 2.3.1.-). Catalysed by 3-oxoacyl-[acyl-carrier protein] reductase: CRH09_05310, CRH09_19940, CRH09_21875, CRH09_24595, CRH09_30035, CRH09_34720, CRH09_38465, CRH09_39110; fatty acid synthase, bacteria type: CRH09_08550.
Step 11: (3R)-3-Hydroxyoctanoyl-[acyl-carrier protein] <=> trans-Oct-2-enoyl-[acp]. (3R)-3-Hydroxyoctanoyl-[acyl-carrier protein] <=> trans-Oct-2-enoyl-[acp] + H2O (R04537, EC 2.3.1.-). Catalysed by fatty acid synthase, bacteria type: CRH09_08550.
Step 12: trans-Oct-2-enoyl-[acp] <=> Octanoyl-[acp]. Octanoyl-[acp] + NAD+ <=> trans-Oct-2-enoyl-[acp] + NADH + H+ (R04958, EC 2.3.1.-). Catalysed by fatty acid synthase, bacteria type: CRH09_08550.
Step 13: Octanoyl-[acp] + Malonyl-[acyl-carrier protein] => 3-Oxodecanoyl-[acp]. Octanoyl-[acp] + Malonyl-[acyl-carrier protein] <=> 3-Oxodecanoyl-[acp] + CO2 + Acyl-carrier protein (R04960, EC 2.3.1.179, 2.3.1.-). Catalysed by 3-oxoacyl-[acyl-carrier-protein] synthase II: CRH09_04850, CRH09_04855, CRH09_05265, CRH09_09525, CRH09_21890; fatty acid synthase, bacteria type: CRH09_08550.
Step 14: 3-Oxodecanoyl-[acp] <=> (3R)-3-Hydroxydecanoyl-[acyl-carrier protein]. (3R)-3-Hydroxydecanoyl-[acyl-carrier protein] + NADP+ <=> 3-Oxodecanoyl-[acp] + NADPH (R04534, EC 1.1.1.100, 2.3.1.-). Catalysed by 3-oxoacyl-[acyl-carrier protein] reductase: CRH09_05310, CRH09_19940, CRH09_21875, CRH09_24595, CRH09_30035, CRH09_34720, CRH09_38465, CRH09_39110; fatty acid synthase, bacteria type: CRH09_08550.
Step 15: (3R)-3-Hydroxydecanoyl-[acyl-carrier protein] <=> trans-Dec-2-enoyl-[acp]. (3R)-3-Hydroxydecanoyl-[acyl-carrier protein] <=> trans-Dec-2-enoyl-[acp] + H2O (R04535, EC 2.3.1.-). Catalysed by fatty acid synthase, bacteria type: CRH09_08550.
Step 16: trans-Dec-2-enoyl-[acp] <=> Decanoyl-[acp]. Decanoyl-[acp] + NAD+ <=> trans-Dec-2-enoyl-[acp] + NADH + H+ (R04961, EC 2.3.1.-). Catalysed by fatty acid synthase, bacteria type: CRH09_08550.
Step 17: Decanoyl-[acp] + Malonyl-[acyl-carrier protein] => 3-Oxododecanoyl-[acp]. Decanoyl-[acp] + Malonyl-[acyl-carrier protein] <=> 3-Oxododecanoyl-[acp] + CO2 + Acyl-carrier protein (R04963, EC 2.3.1.179, 2.3.1.-). Catalysed by 3-oxoacyl-[acyl-carrier-protein] synthase II: CRH09_04850, CRH09_04855, CRH09_05265, CRH09_09525, CRH09_21890; fatty acid synthase, bacteria type: CRH09_08550.
Step 18: 3-Oxododecanoyl-[acp] <=> (3R)-3-Hydroxydodecanoyl-[acyl-carrier protein]. (3R)-3-Hydroxydodecanoyl-[acyl-carrier protein] + NADP+ <=> 3-Oxododecanoyl-[acp] + NADPH + H+ (R04964, EC 1.1.1.100, 2.3.1.-). Catalysed by 3-oxoacyl-[acyl-carrier protein] reductase: CRH09_05310, CRH09_19940, CRH09_21875, CRH09_24595, CRH09_30035, CRH09_34720, CRH09_38465, CRH09_39110; fatty acid synthase, bacteria type: CRH09_08550.
Step 19: (3R)-3-Hydroxydodecanoyl-[acyl-carrier protein] <=> trans-Dodec-2-enoyl-[acp]. (3R)-3-Hydroxydodecanoyl-[acyl-carrier protein] <=> trans-Dodec-2-enoyl-[acp] + H2O (R04965, EC 2.3.1.-). Catalysed by fatty acid synthase, bacteria type: CRH09_08550.
Step 20: trans-Dodec-2-enoyl-[acp] <=> Dodecanoyl-[acyl-carrier protein]. Dodecanoyl-[acyl-carrier protein] + NAD+ <=> trans-Dodec-2-enoyl-[acp] + NADH + H+ (R04724, EC 2.3.1.-). Catalysed by fatty acid synthase, bacteria type: CRH09_08550.
Step 21: Dodecanoyl-[acyl-carrier protein] + Malonyl-[acyl-carrier protein] => 3-Oxotetradecanoyl-[acp]. Dodecanoyl-[acyl-carrier protein] + Malonyl-[acyl-carrier protein] <=> 3-Oxotetradecanoyl-[acp] + CO2 + Acyl-carrier protein (R04726, EC 2.3.1.179, 2.3.1.-). Catalysed by 3-oxoacyl-[acyl-carrier-protein] synthase II: CRH09_04850, CRH09_04855, CRH09_05265, CRH09_09525, CRH09_21890; fatty acid synthase, bacteria type: CRH09_08550.
Step 22: 3-Oxotetradecanoyl-[acp] <=> (3R)-3-Hydroxytetradecanoyl-[acyl-carrier protein]. (3R)-3-Hydroxytetradecanoyl-[acyl-carrier protein] + NADP+ <=> 3-Oxotetradecanoyl-[acp] + NADPH + H+ (R04566, EC 1.1.1.100, 2.3.1.-). Catalysed by 3-oxoacyl-[acyl-carrier protein] reductase: CRH09_05310, CRH09_19940, CRH09_21875, CRH09_24595, CRH09_30035, CRH09_34720, CRH09_38465, CRH09_39110; fatty acid synthase, bacteria type: CRH09_08550.
Step 23: (3R)-3-Hydroxytetradecanoyl-[acyl-carrier protein] <=> trans-Tetradec-2-enoyl-[acp]. (3R)-3-Hydroxytetradecanoyl-[acyl-carrier protein] <=> trans-Tetradec-2-enoyl-[acp] + H2O (R04568, EC 2.3.1.-). Catalysed by fatty acid synthase, bacteria type: CRH09_08550.
Step 24: trans-Tetradec-2-enoyl-[acp] <=> Tetradecanoyl-[acp]. Tetradecanoyl-[acp] + NAD+ <=> trans-Tetradec-2-enoyl-[acp] + NADH + H+ (R04966, EC 2.3.1.-). Catalysed by fatty acid synthase, bacteria type: CRH09_08550.
Step 25: Tetradecanoyl-[acp] + Malonyl-[acyl-carrier protein] => 3-Oxohexadecanoyl-[acp]. Tetradecanoyl-[acp] + Malonyl-[acyl-carrier protein] <=> 3-Oxohexadecanoyl-[acp] + CO2 + Acyl-carrier protein (R04968, EC 2.3.1.179, 2.3.1.-). Catalysed by 3-oxoacyl-[acyl-carrier-protein] synthase II: CRH09_04850, CRH09_04855, CRH09_05265, CRH09_09525, CRH09_21890; fatty acid synthase, bacteria type: CRH09_08550.
Step 26: 3-Oxohexadecanoyl-[acp] <=> (3R)-3-Hydroxypalmitoyl-[acyl-carrier protein]. (3R)-3-Hydroxypalmitoyl-[acyl-carrier protein] + NADP+ <=> 3-Oxohexadecanoyl-[acp] + NADPH + H+ (R04543, EC 1.1.1.100, 2.3.1.-). Catalysed by 3-oxoacyl-[acyl-carrier protein] reductase: CRH09_05310, CRH09_19940, CRH09_21875, CRH09_24595, CRH09_30035, CRH09_34720, CRH09_38465, CRH09_39110; fatty acid synthase, bacteria type: CRH09_08550.
Step 27: (3R)-3-Hydroxypalmitoyl-[acyl-carrier protein] <=> trans-Hexadec-2-enoyl-[acp]. (3R)-3-Hydroxypalmitoyl-[acyl-carrier protein] <=> trans-Hexadec-2-enoyl-[acp] + H2O (R04544, EC 2.3.1.-). Catalysed by fatty acid synthase, bacteria type: CRH09_08550.
Step 28: trans-Hexadec-2-enoyl-[acp] <=> Hexadecanoyl-[acp]. Hexadecanoyl-[acp] + NAD+ <=> trans-Hexadec-2-enoyl-[acp] + NADH + H+ (R04969, EC 2.3.1.-). Catalysed by fatty acid synthase, bacteria type: CRH09_08550.

Reaction sequence 2:
Step 1: Acetyl-CoA <=> Malonyl-CoA. ATP + Acetyl-CoA + HCO3- <=> ADP + Orthophosphate + Malonyl-CoA (R00742, EC 6.4.1.2). Catalysed by acetyl-CoA carboxylase biotin carboxyl carrier protein: CRH09_32415; acetyl-CoA/propionyl-CoA/long-chain acyl-CoA carboxylase, biotin carboxylase, biotin carboxyl carrier protein: CRH09_06545; acetyl-CoA/propionyl-CoA carboxylase carboxyl transferase subunit: CRH09_11625.
Step 2: Malonyl-CoA => Malonyl-[acyl-carrier protein]. Malonyl-CoA + Acyl-carrier protein <=> CoA + Malonyl-[acyl-carrier protein] (R01626, EC 2.3.1.39, 2.3.1.-). Catalysed by [acyl-carrier-protein] S-malonyltransferase: CRH09_11640; fatty acid synthase, bacteria type: CRH09_08550.
Step 3: From the substrate of step 1: Acetyl-CoA => Acetyl-[acyl-carrier protein]. Acetyl-CoA + Acyl-carrier protein <=> CoA + Acetyl-[acyl-carrier protein] (R01624, EC 2.3.1.-). Catalysed by fatty acid synthase, bacteria type: CRH09_08550.
Step 4: Acetyl-[acyl-carrier protein] + Malonyl-[acyl-carrier protein] => Acetoacetyl-[acp]. Reaction R04355 (CRH09_04850, CRH09_04855, CRH09_05265, CRH09_09525, CRH09_21890, CRH09_08550), as in step 1 of reaction sequence 1.
- Alternative to steps 3-4: Acetyl-CoA + Malonyl-[acyl-carrier protein] => Acetoacetyl-[acp]. Acetyl-CoA + Malonyl-[acyl-carrier protein] <=> Acetoacetyl-[acp] + CoA + CO2 (R10707, EC 2.3.1.180). Catalysed by 3-oxoacyl-[acyl-carrier-protein] synthase III: CRH09_04865, CRH09_11555, CRH09_29050, CRH09_30015, CRH09_30030, CRH09_38690.

Further reactions:
- Hexadecanoic acid => Palmitoyl-CoA. ATP + Hexadecanoic acid + CoA <=> AMP + Palmitoyl-CoA + Diphosphate (R01280, EC 6.2.1.3). Catalysed by long-chain-fatty-acid---CoA ligase: CRH09_03505, CRH09_05320, CRH09_33140.
- Acyl-[acyl-carrier protein] + Malonyl-[acyl-carrier protein] => 3-Oxoacyl-[acyl-carrier protein]. Acyl-[acyl-carrier protein] + Malonyl-[acyl-carrier protein] <=> 3-Oxoacyl-[acyl-carrier protein] + CO2 + Acyl-carrier protein (R02768, EC 2.3.1.179). Catalysed by 3-oxoacyl-[acyl-carrier-protein] synthase II: CRH09_04850, CRH09_04855, CRH09_05265, CRH09_09525, CRH09_21890.
- 3-Oxoacyl-[acyl-carrier protein] <=> (3R)-3-Hydroxyacyl-[acyl-carrier protein]. (3R)-3-Hydroxyacyl-[acyl-carrier protein] + NADP+ <=> 3-Oxoacyl-[acyl-carrier protein] + NADPH + H+ (R02767, EC 1.1.1.100). Catalysed by 3-oxoacyl-[acyl-carrier protein] reductase: CRH09_05310, CRH09_19940, CRH09_21875, CRH09_24595, CRH09_30035, CRH09_34720, CRH09_38465, CRH09_39110.
- Hexadecanoyl-[acp] + Malonyl-[acyl-carrier protein] => 3-Oxostearoyl-[acp]. Hexadecanoyl-[acp] + Malonyl-[acyl-carrier protein] <=> 3-Oxostearoyl-[acp] + Acyl-carrier protein + CO2 (R07762, EC 2.3.1.179, 2.3.1.-). Catalysed by 3-oxoacyl-[acyl-carrier-protein] synthase II: CRH09_04850, CRH09_04855, CRH09_05265, CRH09_09525, CRH09_21890; fatty acid synthase, bacteria type: CRH09_08550.
- 3-Oxostearoyl-[acp] <=> (3R)-3-Hydroxyoctadecanoyl-[acyl-carrier protein]. 3-Oxostearoyl-[acp] + NADPH + H+ <=> (3R)-3-Hydroxyoctadecanoyl-[acyl-carrier protein] + NADP+ (R07763, EC 1.1.1.100, 2.3.1.-). Catalysed by 3-oxoacyl-[acyl-carrier protein] reductase: CRH09_05310, CRH09_19940, CRH09_21875, CRH09_24595, CRH09_30035, CRH09_34720, CRH09_38465, CRH09_39110; fatty acid synthase, bacteria type: CRH09_08550.
- (3R)-3-Hydroxyoctadecanoyl-[acyl-carrier protein] <=> (2E)-Octadecenoyl-[acp]. (3R)-3-Hydroxyoctadecanoyl-[acyl-carrier protein] <=> (2E)-Octadecenoyl-[acp] + H2O (R07764, EC 2.3.1.-). Catalysed by fatty acid synthase, bacteria type: CRH09_08550.
- (2E)-Octadecenoyl-[acp] <=> Octadecanoyl-[acyl-carrier protein]. (2E)-Octadecenoyl-[acp] + NADH + H+ <=> Octadecanoyl-[acyl-carrier protein] + NAD+ (R07765, EC 2.3.1.-). Catalysed by fatty acid synthase, bacteria type: CRH09_08550.
- Octadecanoyl-[acyl-carrier protein] => Oleoyl-[acyl-carrier protein]. Octadecanoyl-[acyl-carrier protein] + 2 Reduced ferredoxin + Oxygen + 2 H+ <=> Oleoyl-[acyl-carrier protein] + 2 Oxidized ferredoxin + 2 H2O (R03370, EC 1.14.19.2). Catalysed by acyl-[acyl-carrier protein] desaturase: CRH09_03940, CRH09_06570, CRH09_07570, CRH09_15870, CRH09_33845.
- Hexadecanoyl-[acp] => Hexadecenoyl-[acyl-carrier protein]. Hexadecanoyl-[acp] + 2 Reduced ferredoxin + Oxygen + 2 H+ <=> Hexadecenoyl-[acyl-carrier protein] + 2 Oxidized ferredoxin + 2 H2O (R08161, EC 1.14.19.2). Catalysed by acyl-[acyl-carrier protein] desaturase: CRH09_03940, CRH09_06570, CRH09_07570, CRH09_15870, CRH09_33845.
- Hexadecanoyl-[acp] => Palmitoyl-CoA. Hexadecanoyl-[acp] + CoA <=> Palmitoyl-CoA + Acyl-carrier protein (R10700, EC 2.3.1.-). Catalysed by fatty acid synthase, bacteria type: CRH09_08550.
- Long-chain fatty acid => Long-chain acyl-CoA. ATP + Long-chain fatty acid + CoA <=> AMP + Diphosphate + Long-chain acyl-CoA (R00390, EC 6.2.1.3). Catalysed by long-chain-fatty-acid---CoA ligase: CRH09_03505, CRH09_05320, CRH09_33140.
- Malonyl-CoA + Acetyl-CoA => Long-chain acyl-CoA. Acetyl-CoA + n Malonyl-CoA + n NADPH + n NADH + 2n H+ <=> Long-chain acyl-CoA + n CoA + n CO2 + n NADP+ + n NAD+ + n H2O (R12328, EC 2.3.1.-). Catalysed by fatty acid synthase, bacteria type: CRH09_08550.

Compounds on the reference map, across all species:
Acetyl-CoA; Malonyl-CoA; Palmitoyl-CoA; Acyl-[acyl-carrier protein]; Acyl-carrier protein; Hexadecanoic acid; Malonate; Long-chain fatty acid; 3-Oxoacyl-[acyl-carrier protein]; trans-2,3-Dehydroacyl-[acyl-carrier protein]; (9Z)-Octadecenoic acid; Oleoyl-[acyl-carrier protein]; Malonyl-[acyl-carrier protein]; (3R)-3-Hydroxyacyl-[acyl-carrier protein]; Octadecanoic acid; Decanoic acid; Dodecanoic acid; Long-chain acyl-CoA; Acetyl-[acyl-carrier protein]; Octadecanoyl-[acyl-carrier protein]; cis-Dec-3-enoyl-[acp]; But-2-enoyl-[acyl-carrier protein]; (3R)-3-Hydroxybutanoyl-[acyl-carrier protein]; (3R)-3-Hydroxydecanoyl-[acyl-carrier protein]; (3R)-3-Hydroxyoctanoyl-[acyl-carrier protein]; (3R)-3-Hydroxypalmitoyl-[acyl-carrier protein]; (3R)-3-Hydroxytetradecanoyl-[acyl-carrier protein]; Dodecanoyl-[acyl-carrier protein]; Acetoacetyl-[acp]; Butyryl-[acp]; 3-Oxohexanoyl-[acp]; (3R)-3-Hydroxyhexanoyl-[acyl-carrier protein]; trans-Hex-2-enoyl-[acp]; Hexanoyl-[acp]; 3-Oxooctanoyl-[acp]; trans-Oct-2-enoyl-[acp]; Octanoyl-[acp]; 3-Oxodecanoyl-[acp]; trans-Dec-2-enoyl-[acp]; Decanoyl-[acp]; 3-Oxododecanoyl-[acp]; (3R)-3-Hydroxydodecanoyl-[acyl-carrier protein]; trans-Dodec-2-enoyl-[acp]; 3-Oxotetradecanoyl-[acp]; trans-Tetradec-2-enoyl-[acp]; Tetradecanoyl-[acp]; 3-Oxohexadecanoyl-[acp]; trans-Hexadec-2-enoyl-[acp]; Hexadecanoyl-[acp]; Octanoic acid; Tetradecanoic acid; (9Z)-Hexadecenoic acid; 3-Oxostearoyl-[acp]; (3R)-3-Hydroxyoctadecanoyl-[acyl-carrier protein]; (2E)-Octadecenoyl-[acp]; Hexadecenoyl-[acyl-carrier protein]; Long-chain acyl-[acyl-carrier protein]; n-7 Unsaturated acyl-[acyl-carrier protein]

Name of this pathway: Fatty acid biosynthesis - Nocardia terpenica
KEGG pathway ntp00061
Class: Metabolism > Lipid metabolism

Modules complete in this genome:
- beta-Oxidation, acyl-CoA synthesis (M00086)
- Fatty acid biosynthesis, initiation (M00082)
- Fatty acid biosynthesis, elongation (M00083)

Related pathways:
- Citrate cycle (TCA cycle); Fatty acid degradation; Mycolic acid biosynthesis; beta-Alanine metabolism; Glycerolipid metabolism; Glycerophospholipid metabolism; Pyruvate metabolism; Lipoic acid metabolism
